Sulfur metabolism - Paracoccidioides brasiliensis
KEGG pathway pbn00920
Organism: Paracoccidioides brasiliensis (Eukaryotes > Fungi > Ascomycetes > Eurotiomycetes)
Genes are placed on KEGG's reference pathway by orthology. The organism may not use every step.
Class: Metabolism > Energy metabolism

[Assimilatory sulfate reduction, sulfate => H2S (module M00176, complete in this genome)]
1. Sulfate <=> Adenylyl sulfate. ATP + Sulfate <=> Diphosphate + Adenylyl sulfate (R00529, EC 2.7.7.4). Catalysed by sulfate adenylyltransferase: PADG_06062.
2. Adenylyl sulfate => 3'-Phosphoadenylyl sulfate. ATP + Adenylyl sulfate <=> ADP + 3'-Phosphoadenylyl sulfate (R00509, EC 2.7.1.25). Catalysed by adenylylsulfate kinase: PADG_02913.
3. 3'-Phosphoadenylyl sulfate => Sulfite. Thioredoxin + 3'-Phosphoadenylyl sulfate <=> Thioredoxin disulfide + Sulfite + Adenosine 3',5'-bisphosphate (R02021, EC 1.8.4.8). Catalysed by phosphoadenosine phosphosulfate reductase: PADG_06061.
4. Sulfite <=> Hydrogen sulfide. Hydrogen sulfide + 3 NADP+ + 3 H2O <=> Sulfite + 3 NADPH + 3 H+ (R00858, EC 1.8.1.2). Catalysed by sulfite reductase (NADPH) flavoprotein alpha-component: PADG_08448; sulfite reductase (NADPH) hemoprotein beta-component: PADG_03395.

[Further reactions]
* O-Acetyl-L-serine + Hydrogen sulfide => L-Cysteine. O-Acetyl-L-serine + Hydrogen sulfide <=> L-Cysteine + Acetate (R00897, EC 2.5.1.47). Catalysed by cysteine synthase: PADG_02547, PADG_02726; O-acetylhomoserine/O-acetylserine sulfhydrylase: PADG_08406.
* Sulfate <=> Adenylyl sulfate. ADP + Sulfate <=> Orthophosphate + Adenylyl sulfate (R00530, EC 2.7.7.5). Catalysed by sulfate adenylyltransferase (ADP) / ATP adenylyltransferase: PADG_02518.
* 3'-Phosphoadenylyl sulfate => Adenylyl sulfate. 3'-Phosphoadenylyl sulfate + H2O <=> Adenylyl sulfate + Orthophosphate (R00508, EC 3.1.3.7). Catalysed by 3'(2'), 5'-bisphosphate nucleotidase: PADG_08452.
* Sulfite => Sulfate. Sulfite + Oxygen + H2O <=> Sulfate + Hydrogen peroxide (R00533, EC 1.8.3.1). Catalysed by sulfite oxidase: PADG_02728.
* O-Succinyl-L-homoserine + Hydrogen sulfide => Succinate + L-Homocysteine. O-Succinyl-L-homoserine + Hydrogen sulfide <=> L-Homocysteine + Succinate (R01288, EC 2.5.1.48). Catalysed by cystathionine gamma-synthase: PADG_05918.
* Thiosulfate => Sulfite. Thiosulfate + Cyanide ion <=> Sulfite + Thiocyanate (R01931, EC 2.8.1.1). Catalysed by thiosulfate/3-mercaptopyruvate sulfurtransferase: PADG_08569.
* L-Homoserine => O-Succinyl-L-homoserine. Succinyl-CoA + L-Homoserine <=> CoA + O-Succinyl-L-homoserine (R01777, EC 2.3.1.46). Catalysed by homoserine O-acetyltransferase/O-succinyltransferase: PADG_02663.

[Modules complete in this genome]
* Assimilatory sulfate reduction, sulfate => H2S (M00176)
